Galactose metabolism in Pedobacter nutrimenti

Class: Carbohydrate metabolism. Proteins placed by automatic annotation (unreviewed entries).

Member: galactokinase (EC 2.7.1.6). Genes: galK (B0O44_101446, A0A318UMF7)
  alpha-D-galactose + ATP = alpha-D-galactose 1-phosphate + ADP + H(+) [RHEA:13553]
Member: UDP-glucose 4-epimerase (EC 5.1.3.2). Genes: B0O44_11419 (A0A318U945)
  UDP-alpha-D-glucose = UDP-alpha-D-galactose [RHEA:22168]
